Organism: Lolium perenne
Source: MapMan bin assignment (PLAZA 5.0)

Maturase (2):
V3.Lp_chr3_0G42, V3.Lp_scaffold_4680G18

CPTH factor (2):
V3.Lp_chr3_0G15156, V3.Lp_chr2_0G280

Factor (1):
V3.Lp_chr6_0G9802

Factor (1):
V3.Lp_chr7_0.1G3840

Ribonuclease (1):
V3.Lp_chr2_0G23896

Helicase (1):
V3.Lp_chr6_0G15620

Basal factor (1):
V3.Lp_chr1_0G18816

Basal factor (3):
V3.Lp_chr4_0G2244 V3.Lp_chr4_0G2262 V3.Lp_scaffold_5407G2

Factor (1):
V3.Lp_chr1_0G12860

Factor (1):
V3.Lp_chr2_0G7158

Factor (1):
V3.Lp_scaffold_698G26

CRS2-CAF factor complexes (3):
V3.Lp_chr2_0G3384, V3.Lp_chr3_0G11622, V3.Lp_chr3_0G4960

MapMan bin: RNA processing > organelle machinery > pre-mRNA splicing > plastidial RNA splicing > group-II intron splicing
Identifier: 16.11.4.1.1
Parent bin: RNA processing > organelle machinery > pre-mRNA splicing > plastidial RNA splicing
Child terms with annotated genes: RNA processing > organelle machinery > pre-mRNA splicing > plastidial RNA splicing > group-II intron splicing > maturase (MatK) (2); RNA processing > organelle machinery > pre-mRNA splicing > plastidial RNA splicing > group-II intron splicing > cPTH splicing factor (2); RNA processing > organelle machinery > pre-mRNA splicing > plastidial RNA splicing > group-II intron splicing > splicing factor (WSL4) (1); RNA processing > organelle machinery > pre-mRNA splicing > plastidial RNA splicing > group-II intron splicing > splicing factor (PBF2) (1); RNA processing > organelle machinery > pre-mRNA splicing > plastidial RNA splicing > group-II intron splicing > ribonuclease (RNC1) (1); RNA processing > organelle machinery > pre-mRNA splicing > plastidial RNA splicing > group-II intron splicing > RNA helicase (ISE2) (1); RNA processing > organelle machinery > pre-mRNA splicing > plastidial RNA splicing > group-II intron splicing > basal splicing factor (WTF1) (1); RNA processing > organelle machinery > pre-mRNA splicing > plastidial RNA splicing > group-II intron splicing > basal splicing factor (RH3) (3); RNA processing > organelle machinery > pre-mRNA splicing > plastidial RNA splicing > group-II intron splicing > splicing factor (mTERF4) (1); RNA processing > organelle machinery > pre-mRNA splicing > plastidial RNA splicing > group-II intron splicing > splicing factor (THA8) (1); RNA processing > organelle machinery > pre-mRNA splicing > plastidial RNA splicing > group-II intron splicing > splicing factor (CRS1) (1); RNA processing > organelle machinery > pre-mRNA splicing > plastidial RNA splicing > group-II intron splicing > CRS2-CAF splicing factor complexes (3)
